Hypericibacter-adhaerens (paromita98/RECONSTRUCTION-OF-GENOME-SCALE-METABOLIC-MODEL): adenosylcobinamide-GDP salvage from cobinamide I
Organism: Hypericibacter adhaerens
7 reactions.

reaction | equation | compartment | EC | gene rule | PMID
ATP:cob(I)yrinic acid-a,c-diamide Cobeta-adenosyltransferase | ATP + Cob(I)yrinate diamide <-> Triphosphate + Adenosyl cobyrinate diamide | cytosol | 2.5.1.17 | - | -
ATP:cobinamide Cobeta-adenosyltransferase | ATP + Cobinamide <-> Triphosphate + Adenosyl cobinamide | cytosol | 2.5.1.17 | - | -
ATP:cob(I)alamin Co-beta-adenosyltransferase | ATP + Cbl <-> Triphosphate + Calomide | cytosol | 2.5.1.17 | - | -
Adenosyl cobinamide kinase | ATP + Adenosyl cobinamide -> H+ + ADP + Adenosyl cobinamide phosphate | cytosol | 2.7.1.156 | - | -
Adenosyl cobinamide phosphate guanyltransferase | GTP + Adenosyl cobinamide phosphate <-> PPi + Adenosylcobinamide-GDP | cytosol | 2.7.7.62 | - | -
rxn04413 | GTP + Adenosyl cobinamide -> H+ + GDP + Adenosyl cobinamide phosphate | cytosol | 2.7.1.156 | - | -
cob(I)alamin adenosyltransferase | H2O + ATP + Cbl -> PPi + Phosphate + H+ + Calomide | cytosol | 2.5.1.17 | - | -